Cysteine biosynthesis in archaeon bin779

Genome GCA_020355185.1 (Other_Archaea); 1 of 8 orthologous groups present.

- CysH, Phosphoadenylyl sulfate (PAPS) reductase (COG0175; EC 1.8.4.8): JSV92_00025 (UCG95428.1, 279 aa)
  [thioredoxin]-disulfide + sulfite + adenosine 3',5'-bisphosphate + 2 H(+) = [thioredoxin]-dithiol + 3'-phosphoadenylyl sulfate
Not found in this genome: CysN (COG2895), MET3 (COG2046), CysC (COG0529), CysJ (COG0369), CysI (COG0155), CysE (COG1045), CysK (COG0031)
